# Valine, leucine and isoleucine biosynthesis - Neomoorella carbonis
KEGG pathway ncj00290
Organism: Neomoorella carbonis (Prokaryotes > Bacteria > Clostridia > Neomoorella)
Projected from a reference pathway through KEGG orthologs, so not all of it need apply to this organism.
Only part of this genome's gene assignments is listed here.
Class: Metabolism > Amino acid metabolism

Valine/isoleucine biosynthesis, pyruvate => valine / 2-oxobutanoate => isoleucine (module M00019, complete in this genome)
1) Pyruvate => (S)-2-Acetolactate. (S)-2-Acetolactate + CO2 <=> 2 Pyruvate (R00226, EC 2.2.1.6). Catalysed by acetolactate synthase I/II/III large subunit: ilvB_1 (MCACP_25030), ilvB_2 (MCACP_25050); acetolactate synthase I/III small subunit: ilvH (MCACP_25040).
2) (S)-2-Acetolactate <=> 3-Hydroxy-3-methyl-2-oxobutanoic acid (R05071, EC 1.1.1.86). Catalysed by ketol-acid reductoisomerase: ilvC (MCACP_15570).
3) 3-Hydroxy-3-methyl-2-oxobutanoic acid <=> (R)-2,3-Dihydroxy-3-methylbutanoate. (R)-2,3-Dihydroxy-3-methylbutanoate + NADP+ <=> 3-Hydroxy-3-methyl-2-oxobutanoic acid + NADPH + H+ (R04440, EC 1.1.1.86). Catalysed by ketol-acid reductoisomerase: ilvC.
- Alternative to steps 2-3: (S)-2-Acetolactate => (R)-2,3-Dihydroxy-3-methylbutanoate. (R)-2,3-Dihydroxy-3-methylbutanoate + NADP+ <=> (S)-2-Acetolactate + NADPH + H+ (R04439, EC 1.1.1.86). Catalysed by ketol-acid reductoisomerase: ilvC.
4) (R)-2,3-Dihydroxy-3-methylbutanoate => 3-Methyl-2-oxobutanoic acid. (R)-2,3-Dihydroxy-3-methylbutanoate <=> 3-Methyl-2-oxobutanoic acid + H2O (R04441, EC 4.2.1.9). Catalysed by dihydroxy-acid dehydratase: ilvD (MCACP_25060).
5) 3-Methyl-2-oxobutanoic acid => L-Valine. L-Valine + 2-Oxoglutarate <=> 3-Methyl-2-oxobutanoic acid + L-Glutamate (R01214, EC 2.6.1.42). Catalysed by branched-chain amino acid aminotransferase: ilvE_2 (MCACP_25070).
6) New starting compound: 2-Oxobutanoate => (S)-2-Aceto-2-hydroxybutanoate. Pyruvate + 2-Oxobutanoate <=> (S)-2-Aceto-2-hydroxybutanoate + CO2 (R08648, EC 2.2.1.6). Catalysed by acetolactate synthase I/II/III large subunit: ilvB_1, ilvB_2; acetolactate synthase I/III small subunit: ilvH.
7) (S)-2-Aceto-2-hydroxybutanoate <=> (R)-3-Hydroxy-3-methyl-2-oxopentanoate (R05069, EC 1.1.1.86). Catalysed by ketol-acid reductoisomerase: ilvC.
8) (R)-3-Hydroxy-3-methyl-2-oxopentanoate <=> (R)-2,3-Dihydroxy-3-methylpentanoate. (R)-2,3-Dihydroxy-3-methylpentanoate + NADP+ <=> (R)-3-Hydroxy-3-methyl-2-oxopentanoate + NADPH + H+ (R05068, EC 1.1.1.86). Catalysed by ketol-acid reductoisomerase: ilvC.
9) (R)-2,3-Dihydroxy-3-methylpentanoate => (S)-3-Methyl-2-oxopentanoic acid. (R)-2,3-Dihydroxy-3-methylpentanoate <=> (S)-3-Methyl-2-oxopentanoic acid + H2O (R05070, EC 4.2.1.9). Catalysed by dihydroxy-acid dehydratase: ilvD.
10) (S)-3-Methyl-2-oxopentanoic acid => L-Isoleucine. L-Isoleucine + 2-Oxoglutarate <=> (S)-3-Methyl-2-oxopentanoic acid + L-Glutamate (R02199, EC 2.6.1.42). Catalysed by branched-chain amino acid aminotransferase: ilvE_2.

Leucine biosynthesis, 2-oxoisovalerate => 2-oxoisocaproate (module M00432, complete in this genome)
1) 3-Methyl-2-oxobutanoic acid + Acetyl-CoA => alpha-Isopropylmalate. alpha-Isopropylmalate + CoA <=> Acetyl-CoA + 3-Methyl-2-oxobutanoic acid + H2O (R01213, EC 2.3.3.13). Catalysed by 2-isopropylmalate synthase: cimA (MCACP_24980), leuA (MCACP_25020).
2) alpha-Isopropylmalate <=> (2R,3S)-3-Isopropylmalate. alpha-Isopropylmalate <=> 2-Isopropylmaleate + H2O (R03968, EC 4.2.1.33). Catalysed by 3-isopropylmalate/(R)-2-methylmalate dehydratase large subunit: dmdA_1 (MCACP_23420), dmdA_2 (MCACP_25010); 3-isopropylmalate/(R)-2-methylmalate dehydratase small subunit: dmdB_1 (MCACP_23410), dmdB_2 (MCACP_25000). Then: (2R,3S)-3-Isopropylmalate <=> 2-Isopropylmaleate + H2O (R04001, EC 4.2.1.33). Catalysed by 3-isopropylmalate/(R)-2-methylmalate dehydratase large subunit: dmdA_1, dmdA_2; 3-isopropylmalate/(R)-2-methylmalate dehydratase small subunit: dmdB_1, dmdB_2.
3) (2R,3S)-3-Isopropylmalate => 4-Methyl-2-oxopentanoate. (2R,3S)-3-Isopropylmalate + NAD+ <=> (2S)-2-Isopropyl-3-oxosuccinate + NADH + H+ (R04426, EC 1.1.1.85). Catalysed by 3-isopropylmalate dehydrogenase: leuB (MCACP_24990). Then: 4-Methyl-2-oxopentanoate + CO2 <=> (2S)-2-Isopropyl-3-oxosuccinate (R01652). Non-enzymatic.

Isoleucine biosynthesis, pyruvate => 2-oxobutanoate (module M00535, partly present)
1) Pyruvate => (R)-2-Methylmalate. Reaction R07399.
2) (R)-2-Methylmalate => 2-Methylmaleate. (R)-2-Methylmalate <=> 2-Methylmaleate + H2O (R03896, EC 4.2.1.35). Catalysed by 3-isopropylmalate/(R)-2-methylmalate dehydratase large subunit: dmdA_1, dmdA_2; 3-isopropylmalate/(R)-2-methylmalate dehydratase small subunit: dmdB_1, dmdB_2.
3) 2-Methylmaleate => D-erythro-3-Methylmalate. 2-Methylmaleate + H2O <=> D-erythro-3-Methylmalate (R03898, EC 4.2.1.35). Catalysed by 3-isopropylmalate/(R)-2-methylmalate dehydratase large subunit: dmdA_1, dmdA_2; 3-isopropylmalate/(R)-2-methylmalate dehydratase small subunit: dmdB_1, dmdB_2.
4) D-erythro-3-Methylmalate => 2-Oxobutanoate. 2-Oxobutanoate + CO2 + NADH + H+ <=> D-erythro-3-Methylmalate + NAD+ (R00994, EC 1.1.1.85). Catalysed by 3-isopropylmalate dehydrogenase: leuB.

Further reactions
- L-Leucine <=> 4-Methyl-2-oxopentanoate. L-Leucine + 2-Oxoglutarate <=> 4-Methyl-2-oxopentanoate + L-Glutamate (R01090, EC 2.6.1.42). Catalysed by branched-chain amino acid aminotransferase: ilvE_2.

Modules complete in this genome
- Valine/isoleucine biosynthesis, pyruvate => valine / 2-oxobutanoate => isoleucine (M00019)
- Leucine biosynthesis, 2-oxoisovalerate => 2-oxoisocaproate (M00432)
